Coenzyme A biosynthesis in Candidatus Arsenophonus lipoptenae

Class: Cofactor biosynthesis. Proteins placed by automatic annotation (unreviewed entries).

Sub-pathway: CoA from (R)-pantothenate
Step 1 of 5: pantothenate kinase (EC 2.7.1.33). Genes: coaA (AUT07_00359, A0A0X9VV21)
  (R)-pantothenate + ATP = (R)-4'-phosphopantothenate + ADP + H(+) [RHEA:16373]
Step 3 of 5: phosphopantothenoylcysteine decarboxylase (EC 4.1.1.36); phosphopantothenate--cysteine ligase (CTP) (EC 6.3.2.5). Genes: coaBC (AUT07_00123, A0A0X9VR56)
  N-[(R)-4-phosphopantothenoyl]-L-cysteine + H(+) = (R)-4'-phosphopantetheine + CO2 [RHEA:16793]
  (R)-4'-phosphopantothenate + L-cysteine + CTP = N-[(R)-4-phosphopantothenoyl]-L-cysteine + CMP + diphosphate + H(+) [RHEA:19397]
Step 4 of 5: pantetheine-phosphate adenylyltransferase (EC 2.7.7.3). Genes: coaD (AUT07_00131, A0A0X9VIE3)
  (R)-4'-phosphopantetheine + ATP + H(+) = 3'-dephospho-CoA + diphosphate [RHEA:19801]
Step 5 of 5: dephospho-CoA kinase (EC 2.7.1.24). Genes: coaE (AUT07_00154, A0A0X9VRA6)
  3'-dephospho-CoA + ATP = ADP + CoA + H(+) [RHEA:18245]
